One subsystem of EMBL GEMs Sinorhizobium fredii NGR234, a genome-scale metabolic model of Sinorhizobium fredii NGR234: 22 reactions and 35 genes.
The model file names no subsystems; reactions are grouped by the subsystem or pathway that their identifiers have in BiGG, VMH, KEGG or MetaCyc, so a group may be only a fragment of its pathway.

1. Alcohol dehydrogenase (ethanol, NADP), EC 1.1.1.1, 1.1.1.184, 1.1.1.2
   Ethanol + Nicotinamide adenine dinucleotide phosphate ⇌ Acetaldehyde + H+ + Nicotinamide adenine dinucleotide phosphate - reduced  (cytosol)
   Genes: YP_002827237.1 or YP_002827533.1

2. Enolase, EC 4.2.1.11
   D-Glycerate 2-phosphate ⇌ H2O + Phosphoenolpyruvate  (cytosol)
   Genes: YP_002825814.1

3. Pyruvate kinase, EC 2.7.1.40
   ADP + H+ + Phosphoenolpyruvate → ATP + Pyruvate  (cytosol)
   Genes: YP_002825436.1 or YP_002827334.1

4. Pyruvate-ferredoxin oxidoreductase, EC 1.2.7.1, 1.2.7.11
   Coenzyme A + Pyruvate + 2 Oxidized ferredoxin → Acetyl-CoA + CO2 + H+ + 2 Reduced ferredoxin  (cytosol)

5. Fructose-bisphosphate aldolase, EC 4.1.2.13
   D-Fructose 1,6-bisphosphate ⇌ Dihydroxyacetone phosphate + Glyceraldehyde 3-phosphate  (cytosol)
   Genes: YP_002822965.1 or YP_002823577.1 or YP_002825205.1

6. Triose-phosphate isomerase, EC 5.3.1.1
   Dihydroxyacetone phosphate ⇌ Glyceraldehyde 3-phosphate  (cytosol)
   Genes: YP_002823943.1 or YP_002825207.1 or YP_002825810.1 or YP_002827308.1

7. Glyceraldehyde-3-phosphate dehydrogenase, EC 1.2.1.59
   Glyceraldehyde 3-phosphate + Nicotinamide adenine dinucleotide + Phosphate ⇌ 3-Phospho-D-glyceroyl phosphate + H+ + Nicotinamide adenine dinucleotide - reduced  (cytosol)
   Genes: YP_002827306.1

8. Phosphoglycerate kinase, EC 2.7.2.3
   3-Phospho-D-glycerate + ATP ⇌ 3-Phospho-D-glyceroyl phosphate + ADP  (cytosol)
   Genes: YP_002827308.1

9. Fructose-bisphosphatase, EC 3.1.3.11
   D-Fructose 1,6-bisphosphate + H2O → D-Fructose 6-phosphate + Phosphate  (cytosol)
   Genes: YP_002825204.1 or YP_002826151.1

10. Glucose 6 phosphate isomerase, EC 5.3.1.9
   Beta D glucose 6 phosphate ⇌ D-Fructose 6-phosphate  (cytosol)
   Genes: YP_002825192.1

11. Glucose-6-phosphate isomerase, EC 5.3.1.9
   D-Glucose 6-phosphate ⇌ D-Fructose 6-phosphate  (cytosol)
   Genes: YP_002824673.1 or YP_002825192.1

12. Glycine-cleavage complex, EC 1.8.1.4
   Nicotinamide adenine dinucleotide + Dihydrolipolprotein → H+ + Nicotinamide adenine dinucleotide - reduced + Lipoylprotein  (cytosol)
   Genes: YP_002823501.1 or YP_002827610.1

13. PEPCK re, EC 4.1.1.32
   GTP + Oxaloacetate → CO2 + GDP + Phosphoenolpyruvate  (cytosol)
   Genes: YP_002827877.1

14. Phosphoglycerate mutase, EC 5.4.2.12
   D-Glycerate 2-phosphate ⇌ 3-Phospho-D-glycerate  (cytosol)
   Genes: YP_002822827.1 or YP_002825067.1 or YP_002827966.1

15. Glucose-6-phosphate phosphatase, EC 3.1.3.9
   D-Glucose 6-phosphate + H2O → D-Glucose + Phosphate  (cytosol)
   Genes: YP_002826467.1

16. Hexokinase (D-glucose:ATP), EC 2.7.1.2
   ATP + D-Glucose → ADP + D-Glucose 6-phosphate + H+  (cytosol)
   Genes: YP_002823392.1 or YP_002824665.1 or YP_002826932.1 or YP_002827962.1

17. 1,4-alpha-glucan branching enzyme (glycogen -> bglycogen), EC 2.4.1.18
   Glycogen → Branching glycogen  (cytosol)
   Genes: YP_002827392.1

18. Glycogen phosphorylase, EC 2.4.1.1
   Branching glycogen + Phosphate → D-Glucose 1-phosphate  (cytosol)
   Genes: YP_002827391.1

19. Glucose-1-phosphate adenylyltransferase, EC 2.7.7.27
   ATP + D-Glucose 1-phosphate + H+ → ADPglucose + Diphosphate  (cytosol)
   Genes: YP_002827364.1 or YP_002827393.1

20. Glycogen synthase (ADPGlc), EC 2.4.1.21
   ADPglucose → ADP + Glycogen + H+  (cytosol)
   Genes: YP_002826089.1 or YP_002827394.1

21. Glycogen phosphorylase
   Glycogen + Phosphate → D-Glucose 1-phosphate  (cytosol)
   Genes: YP_002827391.1

22. Glycogen debranching enzyme (bglycogen -> glycogen), EC 2.4.1.18
   Branching glycogen → Glycogen  (cytosol)
   Genes: YP_002823318.1

Genes: YP_002827237.1, YP_002827533.1, YP_002825814.1, YP_002822965.1, YP_002823577.1, YP_002825205.1, YP_002825204.1, YP_002826151.1, YP_002825192.1, YP_002826467.1, YP_002827306.1, YP_002823501.1, YP_002827610.1, YP_002827392.1, YP_002827391.1, YP_002826089.1, YP_002827394.1, YP_002823318.1, YP_002827364.1, YP_002827393.1, YP_002823392.1, YP_002824665.1, YP_002826932.1, YP_002827962.1, YP_002827877.1, YP_002824673.1, YP_002827308.1, YP_002822827.1, YP_002825067.1, YP_002827966.1, YP_002825436.1, YP_002827334.1, YP_002823943.1, YP_002825207.1, YP_002825810.1

Subsystem: Glycolysis / Gluconeogenesis